Membrane Lipid Metabolism in Caballeronia sordidicola
Subsystem of EMBL GEMs Caballeronia sordidicola, a genome-scale metabolic model of Caballeronia sordidicola. It holds 54 reactions and 42 genes.
The model file names no subsystems; reactions are grouped by the subsystem or pathway that their identifiers have in BiGG, VMH, KEGG or MetaCyc, so a group may be only a fragment of its pathway.

- Butanoyl-CoA + FAD <=> Crotonoyl-CoA + FADH2 in the cytosol. Acyl-CoA dehydrogenase (butanoyl-CoA) (EC 1.3.99.3), encoded by WP_060817238.1 or WP_060817657.1 or WP_060818770.1 or WP_060818958.1 or WP_060858049.1 or WP_060858523.1 or WP_060858524.1.
- (S)-3-Hydroxybutanoyl-CoA <=> Crotonoyl-CoA + H2O in the cytosol. 3-hydroxyacyl-CoA dehydratase (3-hydroxybutanoyl-CoA) (EC 4.2.1.55), encoded by WP_060816743.1 or WP_060818216.1 or WP_060818931.1 or WP_060856226.1 or WP_060856774.1 or WP_060857259.1 or WP_060857339.1 or WP_060858261.1 or WP_060858586.1 or WP_060858879.1.
- FAD + Hexanoyl-CoA (n-C6:0CoA) <=> FADH2 + Trans-Hex-2-enoyl-CoA in the cytosol. Acyl-CoA dehydrogenase (hexanoyl-CoA) (EC 1.3.99.3), encoded by WP_060817238.1 or WP_060817657.1 or WP_060818770.1 or WP_060818958.1 or WP_060858049.1 or WP_060858523.1 or WP_060858524.1.
- (S)-3-Hydroxyhexanoyl-CoA <=> H2O + Trans-Hex-2-enoyl-CoA in the cytosol. 3-hydroxyacyl-CoA dehydratase (3-hydroxyhexanoyl-CoA) (EC 4.2.1.74), encoded by WP_060816743.1 or WP_060818216.1 or WP_060819635.1 or WP_060856226.1 or WP_060856774.1 or WP_060857339.1 or WP_060858261.1 or WP_060858586.1 or WP_060858879.1.
- FAD + Octanoyl-CoA (n-C8:0CoA) <=> FADH2 + Trans-Oct-2-enoyl-CoA in the cytosol. Acyl-CoA dehydrogenase (octanoyl-CoA) (EC 1.3.99.3), encoded by WP_060817238.1 or WP_060817657.1 or WP_060818958.1 or WP_060858049.1 or WP_060858523.1 or WP_060858524.1.
- (S)-3-Hydroxyoctanoyl-CoA <=> H2O + Trans-Oct-2-enoyl-CoA in the cytosol. 3-hydroxyacyl-CoA dehydratase (3-hydroxyoctanoyl-CoA) (EC 4.2.1.74), encoded by WP_060816743.1 or WP_060818216.1 or WP_060819635.1 or WP_060856226.1 or WP_060856774.1 or WP_060857339.1 or WP_060858261.1 or WP_060858586.1 or WP_060858879.1.
- Dodecanoyl-CoA (n-C12:0CoA) + FAD => Trans-Dodec-2-enoyl-CoA + FADH2 in the cytosol. Acyl-CoA dehydrogenase (dodecanoyl-CoA) (EC 1.3.99.3), encoded by WP_060817238.1 or WP_060817657.1 or WP_060818958.1 or WP_060858049.1 or WP_060858523.1 or WP_060858524.1.
- (S)-3-Hydroxydodecanoyl-CoA <=> Trans-Dodec-2-enoyl-CoA + H2O in the cytosol. 3-hydroxyacyl-CoA dehydratase (3-hydroxydodecanoyl-CoA) (EC 4.2.1.74), encoded by WP_060816743.1 or WP_060818216.1 or WP_060856226.1 or WP_060856774.1 or WP_060857339.1 or WP_060858261.1 or WP_060858586.1 or WP_060858879.1.
- FAD + Tetradecanoyl-CoA (n-C14:0CoA) <=> FADH2 + Trans-Tetradec-2-enoyl-CoA in the cytosol. Acyl-CoA dehydrogenase (tetradecanoyl-CoA) (EC 1.3.99.3), encoded by WP_060817238.1 or WP_060817657.1 or WP_060818958.1 or WP_060858049.1 or WP_060858523.1 or WP_060858524.1.
- Tetradecenoyl-CoA (n-C14:1CoA) <=> Trans-Tetradec-2-enoyl-CoA in the cytosol. 3-cis-2-trans-enoyl-CoA isomerase (EC 5.3.3.8), encoded by WP_060816743.1 or WP_060818216.1 or WP_060819234.1 or WP_060856226.1 or WP_060856774.1 or WP_060858261.1 or WP_060858586.1.
- (S)-3-Hydroxytetradecanoyl-CoA <=> H2O + Trans-Tetradec-2-enoyl-CoA in the cytosol. 3-hydroxyacyl-CoA dehydratase (3-hydroxytetradecanoyl-CoA) (EC 4.2.1.74), encoded by WP_060816743.1 or WP_060818216.1 or WP_060819635.1 or WP_060856226.1 or WP_060856774.1 or WP_060857339.1 or WP_060858261.1 or WP_060858586.1 or WP_060858879.1.
- FAD + Stearoyl-CoA (n-C18:0CoA) <=> FADH2 + Trans-Octadec-2-enoyl-CoA in the cytosol. Acyl-CoA dehydrogenase (octadecanoyl-CoA), encoded by WP_060817238.1 or WP_060817657.1 or WP_060818958.1 or WP_060858049.1 or WP_060858523.1 or WP_060858524.1.
- Octadecenoyl-CoA (n-C18:1CoA) <=> Trans-Octadec-2-enoyl-CoA in the cytosol. 3-cis-2-trans-enoyl-CoA isomerase (EC 5.3.3.8), encoded by WP_060816743.1 or WP_060818216.1 or WP_060819234.1 or WP_060856226.1 or WP_060856774.1 or WP_060858261.1 or WP_060858586.1.
- (S)-3-Hydroxyoctadecanoyl-CoA <=> H2O + Trans-Octadec-2-enoyl-CoA in the cytosol. 3-hydroxyacyl-CoA dehydratase (3-hydroxyoctadecanoyl-CoA) (EC 4.2.1.134), encoded by WP_060816743.1 or WP_060818216.1 or WP_060856226.1 or WP_060856774.1 or WP_060858261.1 or WP_060858586.1.
- Hexadecenoyl-CoA (n-C16:1CoA) <=> Trans-Hexadec-2-enoyl-CoA in the cytosol. 3-cis-2-trans-enoyl-CoA isomerase (EC 5.3.3.8), encoded by WP_060816743.1 or WP_060818216.1 or WP_060819234.1 or WP_060856226.1 or WP_060856774.1 or WP_060858261.1 or WP_060858586.1.
- FAD + Palmitoyl-CoA (n-C16:0CoA) <=> FADH2 + Trans-Hexadec-2-enoyl-CoA in the cytosol. Acyl-CoA dehydrogenase (hexadecanoyl-CoA) (EC 1.3.99.3), encoded by WP_060817238.1 or WP_060817657.1 or WP_060818958.1 or WP_060858049.1 or WP_060858523.1 or WP_060858524.1.
- (S)-3-Hydroxyhexadecanoyl-CoA <=> H2O + Trans-Hexadec-2-enoyl-CoA in the cytosol. 3-hydroxyacyl-CoA dehydratase (3-hydroxyhexadecanoyl-CoA) (EC 4.2.1.74), encoded by WP_060816743.1 or WP_060818216.1 or WP_060819635.1 or WP_060856226.1 or WP_060856774.1 or WP_060857339.1 or WP_060858261.1 or WP_060858586.1 or WP_060858879.1.
- 2 Acetyl-CoA <=> Acetoacetyl-CoA + CoA in the cytosol. Acetyl-CoA C-acetyltransferase (EC 2.3.1.9), encoded by WP_060817236.1 or WP_060818963.1 or WP_060819249.1 or WP_060856276.1 or WP_060857219.1.
- Acetoacetyl-CoA + H+ + NADH <=> (S)-3-Hydroxybutanoyl-CoA + NAD+ in the cytosol. 3-hydroxyacyl-CoA dehydrogenase (acetoacetyl-CoA) (EC 1.1.1.35), encoded by WP_060816743.1 or WP_060817856.1 or WP_060858932.1.
- (S)-3-Hydroxybutanoyl-CoA + NAD+ => Acetoacetyl-CoA + H+ + NADH in the cytosol. 3-hydroxyacyl-CoA dehydrogenase (acetoacetyl-CoA) (EC 1.1.1.35), encoded by WP_060816743.1 or WP_060819234.1 or WP_060857259.1 or WP_060857339.1 or WP_060858058.1.
- Acetoacetyl-CoA + CoA => 2 Acetyl-CoA in the cytosol. 3-ketoacyl-CoA thiolase (EC 2.3.1.9), encoded by WP_060817414.1 or WP_060818963.1.
- Acetyl-CoA + Butanoyl-CoA <=> 3-Oxohexanoyl-CoA + CoA in the cytosol. Acetyl-CoA C-acyltransferase (butanoyl-CoA) (r) (EC 2.3.1.9), encoded by WP_060817236.1 or WP_060818963.1.
- 3-Oxohexanoyl-CoA + H+ + NADH <=> (S)-3-Hydroxyhexanoyl-CoA + NAD+ in the cytosol. 3-hydroxyacyl-CoA dehydrogenase (3-oxohexanoyl-CoA) (EC 1.1.1.35), encoded by WP_060816743.1 or WP_060817237.1 or WP_060817856.1 or WP_060858932.1.
- (S)-3-Hydroxyhexanoyl-CoA + NAD+ => 3-Oxohexanoyl-CoA + H+ + NADH in the cytosol. 3-hydroxyacyl-CoA dehydrogenase (3-oxohexanoyl-CoA) (EC 1.1.1.35), encoded by WP_060816743.1 or WP_060819234.1 or WP_060857339.1 or WP_060858058.1.
- Acetyl-CoA + Hexanoyl-CoA (n-C6:0CoA) <=> 3-Oxooctanoyl-CoA + CoA in the cytosol. Acetyl-CoA C-acyltransferase (hexanoyl-CoA) (r) (EC 2.3.1.9), encoded by WP_060817236.1 or WP_060818963.1.
- 3-Oxooctanoyl-CoA + H+ + NADH <=> (S)-3-Hydroxyoctanoyl-CoA + NAD+ in the cytosol. 3-hydroxyacyl-CoA dehydrogenase (3-oxooctanoyl-CoA) (EC 1.1.1.35), encoded by WP_060816743.1 or WP_060817237.1 or WP_060817856.1 or WP_060858932.1.
- (S)-3-Hydroxyoctanoyl-CoA + NAD+ => 3-Oxooctanoyl-CoA + H+ + NADH in the cytosol. 3-hydroxyacyl-CoA dehydrogenase (3-oxooctanoyl-CoA) (EC 1.1.1.35), encoded by WP_060816743.1 or WP_060819234.1 or WP_060857339.1 or WP_060858058.1.
- Acetyl-CoA + Octanoyl-CoA (n-C8:0CoA) <=> 3-Oxodecanoyl-CoA + CoA in the cytosol. Acetyl-CoA C-acyltransferase (octanoyl-CoA) (r) (EC 2.3.1.9), encoded by WP_060817236.1 or WP_060818963.1.
- 3-Oxodecanoyl-CoA + H+ + NADH <=> (S)-3-Hydroxydecanoyl-CoA + NAD+ in the cytosol. 3-hydroxyacyl-CoA dehydrogenase (3-oxodecanoyl-CoA) (EC 1.1.1.35), encoded by WP_060816743.1 or WP_060817237.1 or WP_060817856.1 or WP_060858932.1.
- (S)-3-Hydroxydecanoyl-CoA <=> Trans-Dec-2-enoyl-CoA + H2O in the cytosol. 3-hydroxyacyl-CoA dehydratase (3-hydroxydecanoyl-CoA) (EC 4.2.1.74), encoded by WP_060816743.1 or WP_060818216.1 or WP_060819635.1 or WP_060856226.1 or WP_060856774.1 or WP_060857339.1 or WP_060858261.1 or WP_060858586.1 or WP_060858879.1.
- Decanoyl-CoA (n-C10:0CoA) + FAD <=> Trans-Dec-2-enoyl-CoA + FADH2 in the cytosol. Acyl-CoA dehydrogenase (decanoyl-CoA) (EC 1.3.99.3), encoded by WP_060817238.1 or WP_060817657.1 or WP_060818958.1 or WP_060858049.1 or WP_060858523.1 or WP_060858524.1.
- (S)-3-Hydroxydecanoyl-CoA + NAD+ => 3-Oxodecanoyl-CoA + H+ + NADH in the cytosol. 3-hydroxyacyl-CoA dehydrogenase (3-oxodecanoyl-CoA) (EC 1.1.1.35), encoded by WP_060816743.1 or WP_060819234.1 or WP_060857339.1 or WP_060858058.1.
- Acetyl-CoA + Dodecanoyl-CoA (n-C12:0CoA) <=> 3-Oxotetradecanoyl-CoA + CoA in the cytosol. Acetyl-CoA C-acyltransferase (dodecanoyl-CoA) (r) (EC 2.3.1.9), encoded by WP_060817236.1 or WP_060818963.1.
- 3-Oxotetradecanoyl-CoA + H+ + NADH <=> (S)-3-Hydroxytetradecanoyl-CoA + NAD+ in the cytosol. 3-hydroxyacyl-CoA dehydrogenase (3-oxotetradecanoyl-CoA) (EC 1.1.1.35), encoded by WP_060816743.1 or WP_060817237.1 or WP_060817856.1 or WP_060858932.1.
- (S)-3-Hydroxytetradecanoyl-CoA + NAD+ => 3-Oxotetradecanoyl-CoA + H+ + NADH in the cytosol. 3-hydroxyacyl-CoA dehydrogenase (3-oxotetradecanoyl-CoA) (EC 1.1.1.35), encoded by WP_060816743.1 or WP_060819234.1 or WP_060857339.1 or WP_060858058.1.
- Acetyl-CoA + Tetradecanoyl-CoA (n-C14:0CoA) <=> 3-Oxohexadecanoyl-CoA + CoA in the cytosol. Acetyl-CoA C-acyltransferase (tetradecanoyl-CoA) (r) (EC 2.3.1.9), encoded by WP_060817236.1 or WP_060818963.1.
- 3-Oxohexadecanoyl-CoA + H+ + NADH <=> (S)-3-Hydroxyhexadecanoyl-CoA + NAD+ in the cytosol. 3-hydroxyacyl-CoA dehydrogenase (3-oxohexadecanoyl-CoA) (EC 1.1.1.35), encoded by WP_060816743.1 or WP_060817237.1 or WP_060817856.1 or WP_060858932.1.
- (S)-3-Hydroxyhexadecanoyl-CoA + NAD+ => 3-Oxohexadecanoyl-CoA + H+ + NADH in the cytosol. 3-hydroxyacyl-CoA dehydrogenase (3-oxohexadecanoyl-CoA) (EC 1.1.1.35), encoded by WP_060816743.1 or WP_060819234.1 or WP_060857339.1 or WP_060858058.1.
- 3-Oxooctadecanoyl-CoA + CoA <=> Acetyl-CoA + Palmitoyl-CoA (n-C16:0CoA) in the cytosol. Acetyl-CoA acyltransferase (hexadecanoyl-CoA), (r), encoded by WP_060818963.1.
- Acetyl-CoA + ATP + Bicarbonate => ADP + H+ + Malonyl-CoA + Phosphate in the cytosol. Acetyl-CoA carboxylase (EC 6.4.1.2), encoded by WP_060816859.1 and WP_060818460.1 and WP_060858332.1 and WP_060858333.1.
- Acyl carrier protein + Malonyl-CoA <=> CoA + Malonyl-[acyl-carrier protein] in the cytosol. Malonyl-CoA-ACP transacylase (EC 2.3.1.86), encoded by WP_060856024.1 or (WP_004197638.1 and WP_060856024.1).
- Acetoacetyl-ACP + 14 H+ + 4 Malonyl-[acyl-carrier protein] + 10 NADPH => 4 Acyl carrier protein + 4 CO2 + Dodecanoyl-ACP (n-C12:0ACP) + 5 H2O + 10 NADP+ in the cytosol. Fatty acid biosynthesis (n-C12:0), encoded by WP_060816779.1 and WP_060816847.1 and WP_060856022.1 and WP_060856023.1.
- Acyl carrier protein + Acetyl-CoA <=> Acetyl-ACP + CoA in the cytosol. Acetyl-CoA ACP transacylase (EC 2.3.1.86), encoded by WP_060856022.1 or WP_060856025.1 or (WP_004197638.1 and WP_060856025.1).
- Acetyl-ACP + H+ + Malonyl-[acyl-carrier protein] => Acyl carrier protein + Acetoacetyl-ACP + CO2 in the cytosol. Beta-ketoacyl-ACP synthase (EC 2.3.1.86), encoded by WP_060856022.1 or WP_060856025.1.
- Acetoacetyl-ACP + 17 H+ + 5 Malonyl-[acyl-carrier protein] + 12 NADPH => 5 Acyl carrier protein + 5 CO2 + 6 H2O + Myristoyl-ACP (n-C14:0ACP) + 12 NADP+ in the cytosol. Fatty acid biosynthesis (n-C14:0), encoded by WP_060816779.1 and WP_060816847.1 and WP_060856022.1 and WP_060856023.1.
- Acetoacetyl-ACP + 20 H+ + 6 Malonyl-[acyl-carrier protein] + 14 NADPH => 6 Acyl carrier protein + 6 CO2 + 7 H2O + 14 NADP+ + Palmitoyl-ACP (n-C16:0ACP) in the cytosol. Fatty acid biosynthesis (n-C16:0), encoded by WP_060816779.1 and WP_060816847.1 and WP_060856022.1 and WP_060856023.1.
- Dodecanoyl-ACP (n-C12:0ACP) + 2 H+ + Malonyl-[acyl-carrier protein] + NADPH => (R)-3-Hydroxytetradecanoyl-[acyl-carrier protein] + Acyl carrier protein + CO2 + NADP+ in the cytosol. 3-hydroxy-myristoyl-ACP synthesis, encoded by WP_060856022.1 and WP_060856023.1.
- Acetyl-CoA + H+ + Malonyl-[acyl-carrier protein] => Acetoacetyl-ACP + CO2 + CoA in the cytosol. Beta-ketoacyl-ACP synthase (2) (EC 2.3.1.180), encoded by WP_060856022.1 or WP_060856025.1.
- H+ + Malonyl-[acyl-carrier protein] => Acetyl-ACP + CO2 in the cytosol. Malonyl-ACP decarboxylase (EC 4.1.1.87), encoded by WP_060856022.1 or WP_060856025.1 or (WP_060816673.1 and WP_060817142.1).
- 3-Oxododecanoyl-CoA + CoA => Acetyl-CoA + Decanoyl-CoA (n-C10:0CoA) in the cytosol. Acetyl-CoA C-acyltransferase (decanoyl-CoA) (r) (EC 2.3.1.9), encoded by WP_060817236.1 or WP_060818963.1.
- 3-Oxododecanoyl-CoA + H+ + NADH <=> (S)-3-Hydroxydodecanoyl-CoA + NAD+ in the cytosol. 3-hydroxyacyl-CoA dehydrogenase (3-oxododecanoyl-CoA) (EC 1.1.1.35), encoded by WP_060816743.1 or WP_060817237.1 or WP_060817856.1 or WP_060858932.1.
- (S)-3-Hydroxydodecanoyl-CoA + NAD+ => 3-Oxododecanoyl-CoA + H+ + NADH in the cytosol. 3-hydroxyacyl-CoA dehydrogenase (3-oxododecanoyl-CoA) (EC 1.1.1.35), encoded by WP_060816743.1 or WP_060819234.1 or WP_060857339.1 or WP_060858058.1.
- 3-Oxooctadecanoyl-CoA + H+ + NADH <=> (S)-3-Hydroxyoctadecanoyl-CoA + NAD+ in the cytosol. 3-hydroxyacyl-CoA dehydrogenase (3-oxooctadecanoyl-CoA), peroxisomal (EC 1.1.1.35), encoded by WP_060816743.1 or WP_060817856.1 or WP_060858932.1.
- (S)-3-Hydroxyoctadecanoyl-CoA + NAD+ => 3-Oxooctadecanoyl-CoA + H+ + NADH in the cytosol. 3-hydroxyacyl-CoA dehydrogenase (3-oxooctadecanoyl-CoA) (EC 1.1.1.35), encoded by WP_060816743.1 or WP_060819234.1.

Genes: WP_060817236.1, WP_060818963.1, WP_060819249.1, WP_060856276.1, WP_060857219.1, WP_060816859.1, WP_060818460.1, WP_060858332.1, WP_060858333.1, WP_060817238.1, WP_060817657.1, WP_060818770.1, WP_060818958.1, WP_060858049.1, WP_060858523.1, WP_060858524.1, WP_060856022.1, WP_060856025.1, WP_004197638.1, WP_060816779.1, WP_060816847.1, WP_060856023.1, WP_060816743.1, WP_060818216.1, WP_060819234.1, WP_060856226.1, WP_060856774.1, WP_060858261.1, WP_060858586.1, WP_060818931.1, WP_060857259.1, WP_060857339.1, WP_060858879.1, WP_060819635.1, WP_060817856.1, WP_060858932.1, WP_060858058.1, WP_060817237.1, WP_060817414.1, WP_060816673.1, WP_060817142.1, WP_060856024.1